MapMan bin: RNA processing > RNA surveillance > mRNA deadenylation-dependent decay > mRNA decapping complex > hydrolase component DCP2
Species: Marchantia polymorpha
Database: MapMan bin assignment (PLAZA 5.0)
Identifier: 16.4.2.2.2
Parent bin: RNA processing > RNA surveillance > mRNA deadenylation-dependent decay > mRNA decapping complex

Genes assigned to this bin (1):
- Mapoly0154s0022
